Phenylacetate degradation in Alicyclobacillus tolerans

Class: Aromatic compound metabolism. Proteins placed by automatic annotation (unreviewed entries).

Member: phenylacetate--CoA ligase (EC 6.2.1.30). Genes: SAMN05443507_10214 (A0A1M6KU76)
  2-phenylacetate + ATP + CoA = phenylacetyl-CoA + AMP + diphosphate [RHEA:20956]
